EMBL GEMs Geobacillus thermoleovorans KCTC 3570: Fructose and mannose metabolism
Organism: Geobacillus thermoleovorans KCTC 3570
3 reactions and 3 genes.
The model file names no subsystems; reactions are grouped by the subsystem or pathway that their identifiers have in BiGG, VMH, KEGG or MetaCyc, so a group may be only a fragment of its pathway.

- D-Fructose 1-phosphate <=> Dihydroxyacetone phosphate + D-Glyceraldehyde in the cytosol. D Fructose 1 phosphate D glyceraldehyde 3 phosphate lyase (EC 4.1.2.13), encoded by GT3570_RS16630.
- GTP + H+ + D-Mannose 1-phosphate => GDP-D-mannose + Diphosphate in the cytosol. Mannose 1 phosphate guanylyltransferase (EC 2.7.7.13), encoded by GT3570_RS01795.
- NAD+ + D-Sorbitol => D-Fructose + H+ + NADH in the cytosol. D sorbitol dehydrogenase  D fructose producing (EC 1.1.1.15), encoded by GT3570_RS09645.